Organism: Mesohalobacter halotolerans. Proteins placed by automatic annotation (unreviewed entries).

Sub-pathway: S-adenosyl-L-methionine from L-methionine
Step 1 of 1: methionine adenosyltransferase (EC 2.5.1.6). Genes: metK (FCN74_10690, A0A4U5TPV6)
  L-methionine + ATP + H2O = S-adenosyl-L-methionine + phosphate + diphosphate [RHEA:21080]

Pathway: S-adenosyl-L-methionine biosynthesis (amino-acid biosynthesis) in Mesohalobacter halotolerans.
